L-histidine biosynthesis in Cognatishimia activa

Class: Amino-acid biosynthesis. Proteins placed by automatic annotation (unreviewed entries).

Sub-pathway: L-histidine from 5-phospho-alpha-D-ribose 1-diphosphate
Step 1 of 9: ATP phosphoribosyltransferase (EC 2.4.2.17). Genes: hisG (TA5114_01430, A0A0P1IPY7)
  1-(5-phospho-beta-D-ribosyl)-ATP + diphosphate = 5-phospho-alpha-D-ribose 1-diphosphate + ATP [RHEA:18473]
Step 2 of 9: phosphoribosyl-ATP diphosphatase (EC 3.6.1.31). Genes: hisE (TA5114_02315, A0A0P1ISI5)
  1-(5-phospho-beta-D-ribosyl)-ATP + H2O = 1-(5-phospho-beta-D-ribosyl)-5'-AMP + diphosphate + H(+) [RHEA:22828]
Step 3 of 9: phosphoribosyl-AMP cyclohydrolase (EC 3.5.4.19); phosphoribosyl-ATP diphosphatase (EC 3.6.1.31). Genes: hisI (TA5114_01174, A0A0N7MBG9)
  1-(5-phospho-beta-D-ribosyl)-5'-AMP + H2O = 1-(5-phospho-beta-D-ribosyl)-5-[(5-phospho-beta-D-ribosylamino)methylideneamino]imidazole-4-carboxamide [RHEA:20049]
  1-(5-phospho-beta-D-ribosyl)-ATP + H2O = 1-(5-phospho-beta-D-ribosyl)-5'-AMP + diphosphate + H(+) [RHEA:22828]
Step 4 of 9: 1-(5-phosphoribosyl)-5-[(5-phosphoribosylamino)methylideneamino]imidazole-4-carboxamide isomerase (EC 5.3.1.16). Genes: hisA_2 (TA5114_02729, A0A0P1ITV0), hisA_1 (TA5114_02319, A0A0P1IZJ7)
  1-(5-phospho-beta-D-ribosyl)-5-[(5-phospho-beta-D-ribosylamino)methylideneamino]imidazole-4-carboxamide = 5-[(5-phospho-1-deoxy-D-ribulos-1-ylimino)methylamino]-1-(5-phospho-beta-D-ribosyl)imidazole-4-carboxamide [RHEA:15469]
Step 5 of 9: imidazole glycerol-phosphate synthase (EC 4.3.2.10). Genes: hisF (TA5114_02316, A0A0N7MBW0)
  5-[(5-phospho-1-deoxy-D-ribulos-1-ylimino)methylamino]-1-(5-phospho-beta-D-ribosyl)imidazole-4-carboxamide + L-glutamine = D-erythro-1-(imidazol-4-yl)glycerol 3-phosphate + 5-amino-1-(5-phospho-beta-D-ribosyl)imidazole-4-carboxamide + L-glutamate + H(+) [RHEA:24793]
Step 5 of 9: imidazole glycerol-phosphate synthase (EC 4.3.2.10); glutaminase (EC 3.5.1.2). Genes: hisH1 (TA5114_02324, A0A0N7MBW1)
  5-[(5-phospho-1-deoxy-D-ribulos-1-ylimino)methylamino]-1-(5-phospho-beta-D-ribosyl)imidazole-4-carboxamide + L-glutamine = D-erythro-1-(imidazol-4-yl)glycerol 3-phosphate + 5-amino-1-(5-phospho-beta-D-ribosyl)imidazole-4-carboxamide + L-glutamate + H(+) [RHEA:24793]
  L-glutamine + H2O = L-glutamate + NH4(+) [RHEA:15889]
Step 6 of 9: imidazoleglycerol-phosphate dehydratase (EC 4.2.1.19). Genes: hisB (TA5114_02325, A0A0P1IWX8)
  D-erythro-1-(imidazol-4-yl)glycerol 3-phosphate = 3-(imidazol-4-yl)-2-oxopropyl phosphate + H2O [RHEA:11040]
Step 7 of 9: histidinol-phosphate transaminase (EC 2.6.1.9). Genes: hisC2 (TA5114_02147, A0A0P1IS12)
  L-histidinol phosphate + 2-oxoglutarate = 3-(imidazol-4-yl)-2-oxopropyl phosphate + L-glutamate [RHEA:23744]
Step 8 of 9: histidinol-phosphatase (EC 3.1.3.15). Genes: hisN (TA5114_02608, A0A0P1IT67)
  L-histidinol phosphate + H2O = L-histidinol + phosphate [RHEA:14465]
Step 9 of 9: histidinol dehydrogenase (EC 1.1.1.23). Genes: hisD (TA5114_02038, A0A0P1J9B1)
  L-histidinol + 2 NAD(+) + H2O = L-histidine + 2 NADH + 3 H(+) [RHEA:20641]
